Biosynthesis of unsaturated fatty acids - Bacterioplanoides sp. SCSIO 12839
KEGG pathway bacz01040
Organism: Bacterioplanoides sp. SCSIO 12839 (Prokaryotes > Bacteria > other Gammaproteobacteria > Bacterioplanoides)
The steps and any description are KEGG's general ones. This genome's genes are matched to them by orthology.
Only part of this genome's gene assignments is listed here.
Class: Metabolism > Lipid metabolism

## Reactions
- Palmitoyl-CoA => Hexadecanoic acid. Palmitoyl-CoA + H2O <=> CoA + Hexadecanoic acid (R01274, EC 3.1.2.2, 3.1.2.20, 3.1.2.-). Catalysed by acyl-CoA thioesterase I: KFF03_15165; acyl-CoA thioesterase II: tesB (KFF03_10785).
- Stearoyl-CoA => Oleoyl-CoA. Stearoyl-CoA + 2 Ferrocytochrome b5 + Oxygen + 2 H+ <=> Oleoyl-CoA + 2 Ferricytochrome b5 + 2 H2O (R02222, EC 1.14.19.1). Catalysed by stearoyl-CoA desaturase (Delta-9 desaturase): KFF03_03690, KFF03_05120.
- Palmitoyl-CoA => Palmitoleoyl-CoA. Palmitoyl-CoA + 2 Ferrocytochrome b5 + Oxygen + 2 H+ <=> Palmitoleoyl-CoA + 2 Ferricytochrome b5 + 2 H2O (R12173, EC 1.14.19.1). Catalysed by stearoyl-CoA desaturase (Delta-9 desaturase): KFF03_03690, KFF03_05120.
